Organism: Homo sapiens

Components:
CALHM2 (Calcium homeostasis modulator protein 2, UniProt Q9HA72)
PRND (Prion-like protein doppel, UniProt Q9UKY0)

hu.MAP: huMAP3_02798.1
Evidence: machine learning method evidence used in automatic assertion (ECO:0008004)

Complex: Predicted complex CALHM2-PRND
Complex Portal accession: CPX-22432